A KEGG organism pathway
Organism: Plantibacter flavus (Prokaryotes > Bacteria > Actinomycetota > Plantibacter)
The steps and any description are KEGG's general ones. This genome's genes are matched to them by orthology.
Only part of this genome's gene assignments is listed here.

[Genes]
- BWO91_15995: 50S ribosomal protein L1 [K02863]

The pathway described above: Ribosome - Plantibacter flavus
KEGG pathway pflu03010
Class: Genetic Information Processing > Translation
